One subsystem of EMBL GEMs Aquimarina macrocephali JAMB N27, a genome-scale metabolic model of Aquimarina macrocephali JAMB N27: 119 reactions and 106 genes.
The model file names no subsystems; reactions are grouped by the subsystem or pathway that their identifiers have in BiGG, VMH, KEGG or MetaCyc, so a group may be only a fragment of its pathway.

reaction | equation | compartment | EC | gene rule | PMID
4-aminobenzoate synthase | 4-amino-4-deoxychorismate -> 4-Aminobenzoate + H+ + Pyruvate | cytosol | 4.1.3.38 | WP_024770521.1 | -
Dihydropteroate synthase | 4-Aminobenzoate + 6-hydroxymethyl-dihydropterin pyrophosphate -> Dihydropteroate + Diphosphate | cytosol | 2.5.1.15 | WP_024770834.1 | -
Dihydrofolate synthase | ATP + Dihydropteroate + L-Glutamate -> ADP + 7,8-Dihydrofolate + H+ + Phosphate | cytosol | 6.3.2.17 | WP_024772020.1 | -
Dihydrofolate reductase | 7,8-Dihydrofolate + H+ + NADPH <-> NADP+ + 5,6,7,8-Tetrahydrofolate | cytosol | 1.5.1.3 | WP_024770606.1 | -
1-deoxy-D-xylulose 5-phosphate synthase | Glyceraldehyde 3-phosphate + H+ + Pyruvate -> CO2 + 1-deoxy-D-xylulose 5-phosphate | cytosol | 2.2.1.7 | WP_024772201.1 | -
Pyridoxine 5'-phosphate synthase | 1-deoxy-D-xylulose 5-phosphate + NAD+ + O-Phospho-4-hydroxy-L-threonine -> CO2 + H+ + 2 H2O + NADH + Pyridoxine 5'-phosphate + Phosphate | cytosol | - | WP_024768391.1 or (WP_024768391.1 and WP_024771565.1) | -
Pyridoxine 5'-phosphate oxidase | O2 + Pyridoxine 5'-phosphate -> Hydrogen peroxide + Pyridoxal 5'-phosphate | cytosol | 1.4.3.5 | WP_024769335.1 | -
D-alanine transaminase | D-Alanine + Pyridoxal 5'-phosphate -> Pyridoxamine 5'-phosphate + Pyruvate | cytosol | - | WP_024770456.1 | -
Hypothetical enyme | H2O + Pyridoxamine 5'-phosphate -> Phosphate + Pyridoxamine | cytosol | 3.1.3.74 | - | -
Pyridoxamine 5'-phosphate oxidase | H2O + O2 + Pyridoxamine 5'-phosphate -> Hydrogen peroxide + Ammonium + Pyridoxal 5'-phosphate | cytosol | 1.4.3.5 | WP_024769335.1 | -
Alanine transaminase | L-Alanine + Pyridoxal 5'-phosphate -> Pyridoxamine 5'-phosphate + Pyruvate | cytosol | - | WP_024770456.1 | -
Pyridoxal 5-phosphate phosphatase | H2O + Pyridoxal 5'-phosphate -> Phosphate + Pyridoxal | cytosol | 3.1.3.74 | WP_024768864.1 | -
Pyridoxal kinase | ATP + Pyridoxal -> ADP + H+ + Pyridoxal 5'-phosphate | cytosol | 2.7.1.35 | - | -
Pyridoxine 5-phosphate phosphatase | H2O + Pyridoxine 5'-phosphate -> Phosphate + Pyridoxine | cytosol | 3.1.3.74 | WP_024768864.1 | -
Thiazole phosphate synthesis | ATP + Dehydroglycine + 1-deoxy-D-xylulose 5-phosphate + H+ + IscS with bound sulfur + NADPH -> 4-Methyl-5-(2-phosphoethyl)-thiazole + AMP + CO2 + 2 H2O + IscS sulfur acceptor protein + NADP+ + Diphosphate | cytosol | - | - | -
Thiamine-phosphate diphosphorylase | 2-Methyl-4-amino-5-hydroxymethylpyrimidine diphosphate + 4-Methyl-5-(2-phosphoethyl)-thiazole + H+ -> Diphosphate + Thiamin monophosphate | cytosol | 2.5.1.3 | WP_024768255.1 or WP_035090923.1 | -
Thiamine-phosphate kinase | ATP + Thiamin monophosphate -> ADP + Thiamine diphosphate | cytosol | 2.7.4.16 | WP_024768552.1 | -
2-oxoglutarate decarboxylase | 2-Oxoglutarate + H+ + Thiamine diphosphate -> CO2 + Succinate semialdehyde-thiamin diphosphate anion | cytosol | 4.1.1.71 | - | -
2-succinyl-6-hydroxy-2,4-cyclohexadiene 1-carboxylate synthase | Isochorismate + Succinate semialdehyde-thiamin diphosphate anion -> 2-Succinyl-6-hydroxy-2,4-cyclohexadiene-1-carboxylate + Pyruvate + Thiamine diphosphate | cytosol | - | WP_024769262.1 | -
O-succinylbenzoate-CoA synthase | 2-Succinyl-6-hydroxy-2,4-cyclohexadiene-1-carboxylate -> H2O + O-Succinylbenzoate | cytosol | 4.2.1.113 | WP_024769443.1 | -
O-succinylbenzoate-CoA ligase | ATP + CoA + O-Succinylbenzoate -> AMP + Diphosphate + O-Succinylbenzoyl-CoA | cytosol | 6.2.1.26 | WP_024769441.1 | -
Naphthoate synthase | O-Succinylbenzoyl-CoA -> CoA + 1,4-Dihydroxy-2-naphthoate | cytosol | 4.1.3.36 | WP_035090867.1 | -
1,4-dihydroxy-2-naphthoate octaprenyltransferase | 1,4-Dihydroxy-2-naphthoate + All-trans-Octaprenyl diphosphate -> 2-Demethylmenaquinone 8 + CO2 + H+ + Diphosphate | cytosol | - | WP_024769445.1 | -
1,4-dihydroxy-2-naphthoate octaprenyltransferase | 1,4-Dihydroxy-2-naphthoate + H+ + All-trans-Octaprenyl diphosphate -> 2-Demethylmenaquinol 8 + CO2 + Diphosphate | cytosol | 2.5.1.74 | WP_024769445.1 | -
S-adenosylmethione:2-demthylmenaquinole methyltransferase (menaquinone 8) | 2-Demethylmenaquinol 8 + S-Adenosyl-L-methionine -> S-Adenosyl-L-homocysteine + H+ + Menaquinol 8 | cytosol | 2.1.1.163 | WP_024771680.1 or WP_024772566.1 | -
ISC Cysteine desulfuration | L-Cysteine + IscS sulfur acceptor protein -> L-Alanine + IscS with bound sulfur | cytosol | - | WP_024772432.1 or WP_051473850.1 | -
4-amino-2-methyl-5-phosphomethylpyrimidine synthetase | 5-amino-1-(5-phospho-D-ribosyl)imidazole + H2O -> 4-Amino-2-methyl-5-phosphomethylpyrimidine + 2 Formate + 4 H+ | cytosol | - | WP_024768258.1 | -
Phosphomethylpyrimidine kinase | 4-Amino-2-methyl-5-phosphomethylpyrimidine + ATP -> 2-Methyl-4-amino-5-hydroxymethylpyrimidine diphosphate + ADP | cytosol | 2.7.4.7 | WP_024768256.1 | -
4-amino-2-methyl-5-phosphomethylpyrimidine synthetase | 5-amino-1-(5-phospho-D-ribosyl)imidazole + H2O + NAD+ -> 4-Amino-2-methyl-5-phosphomethylpyrimidine + 2 Formate + 3 H+ + NADH | cytosol | - | WP_024768258.1 | -
Aspartate 1-decarboxylase | L-Aspartate + H+ -> Beta-Alanine + CO2 | cytosol | 4.1.1.15 | WP_024768330.1 or WP_024770049.1 | -
Pantothenate synthase | Beta-Alanine + ATP + (R)-Pantoate -> AMP + H+ + (R)-Pantothenate + Diphosphate | cytosol | 6.3.2.1 | WP_024768329.1 or WP_024769187.1 | -
Pantothenate kinase | ATP + (R)-Pantothenate -> D-4'-Phosphopantothenate + ADP + H+ | cytosol | 2.7.1.33 | WP_024768654.1 or WP_024771696.1 | -
Phosphopantothenate-cysteine ligase | D-4'-Phosphopantothenate + CTP + L-Cysteine -> N-((R)-4-Phosphopantothenoyl)-L-cysteine + CMP + H+ + Diphosphate | cytosol | 6.3.2.5 | WP_024770497.1 | -
Phosphopantothenoylcysteine decarboxylase | N-((R)-4-Phosphopantothenoyl)-L-cysteine + H+ -> CO2 + Pantetheine 4'-phosphate | cytosol | 4.1.1.36 | WP_024770497.1 | -
Pantetheine-phosphate adenylyltransferase | ATP + H+ + Pantetheine 4'-phosphate -> Dephospho-CoA + Diphosphate | cytosol | 2.7.7.3 | WP_024770742.1 | -
Dephospho-CoA kinase | ATP + Dephospho-CoA -> ADP + CoA + H+ | cytosol | 2.7.1.24 | WP_024770487.1 | -
L-aspartate oxidase | L-Aspartate + Ubiquinone-8 -> H+ + Iminoaspartate + Ubiquinol-8 | cytosol | - | WP_024772229.1 | -
Quinolinate synthase | Dihydroxyacetone phosphate + Iminoaspartate -> 2 H2O + Phosphate + Quinolinate | cytosol | 2.5.1.72 | WP_035093090.1 | -
Nicotinate-nucleotide diphosphorylase (carboxylating) | 2 H+ + 5-Phospho-alpha-D-ribose 1-diphosphate + Quinolinate -> CO2 + Nicotinate D-ribonucleotide + Diphosphate | cytosol | 2.4.2.19 | WP_024769046.1 | -
L-aspartate oxidase | L-Aspartate + Menaquinone 8 -> H+ + Iminoaspartate + Menaquinol 8 | cytosol | - | WP_024772229.1 | -
L-aspartate oxidase | L-Aspartate + Fumarate -> H+ + Iminoaspartate + Succinate | cytosol | 1.5.99 | WP_024772229.1 | -
L-aspartate oxidase | L-Aspartate + O2 -> H+ + Hydrogen peroxide + Iminoaspartate | cytosol | 1.4.3.16 | WP_024772229.1 | -
Biotin synthase (ala-L producing) | L-Cysteine + Dethiobiotin -> L-Alanine + Biotin + 2 H+ | cytosol | - | WP_024768305.1 | -
Biotin synthase | Dethiobiotin + 2 Sulfur <-> Biotin + Hydrogen sulfide | cytosol | 2.8.1.6 | - | -
Biotin synthase | S-Adenosyl-L-methionine + Dethiobiotin + Sulfur -> Biotin + 5'-Deoxyadenosine + H+ + L-Methionine | cytosol | 2.8.1.6 | WP_024768305.1 | -
5'-deoxyadenosine nuclosidase | 5'-Deoxyadenosine + H2O -> 5'-deoxyribose + Adenine | cytosol | - | - | -
Chorismate pyruvate lyase | Chorismate -> 4-Hydroxybenzoate + Pyruvate | cytosol | 4.1.3.40 | WP_024772874.1 | -
3,4-Dihydroxy-2-butanone-4-phosphate synthase | D-Ribulose 5-phosphate -> 3,4-dihydroxy-2-butanone 4-phosphate + Formate + H+ | cytosol | 4.1.99.12 | WP_024771120.1 | -
Riboflavin synthase | 4-(1-D-Ribitylamino)-5-aminouracil + 3,4-dihydroxy-2-butanone 4-phosphate -> 6,7-Dimethyl-8-(1-D-ribityl)lumazine + 2 H2O + Phosphate | cytosol | 2.5.1.78 | WP_024768390.1 or WP_024768676.1 or (WP_024768390.1 and WP_024768676.1) | -
Riboflavin synthase | 2 6,7-Dimethyl-8-(1-D-ribityl)lumazine -> 4-(1-D-Ribitylamino)-5-aminouracil + Riboflavin | cytosol | 2.5.1.9 | WP_024768676.1 or (WP_024768390.1 and WP_024768676.1) | -
Flavin reductase | H+ + NADPH + Riboflavin -> NADP+ + Reduced riboflavin | cytosol | 1.5.1.41 | WP_024771118.1 | -
Flavin reductase (NAD) | H+ + NADH + Riboflavin -> NAD+ + Reduced riboflavin | cytosol | 1.5.1.41 | WP_024771118.1 | -
Riboflavin kinase | ATP + Riboflavin -> ADP + FMN + H+ | cytosol | 2.7.1.26 | WP_024769885.1 | -
FMN adenylyltransferase | ATP + FMN + H+ -> FAD + Diphosphate | cytosol | 2.7.7.2 | WP_024769885.1 | -
FMN reductase | FMN + H+ + NADH -> Reduced FMN + NAD+ | cytosol | 1.5.1.42 | WP_024768487.1 | -
Erythrose 4-phosphate dehydrogenase | D-Erythrose 4-phosphate + H2O + NAD+ <-> 4-Phospho-D-erythronate + 2 H+ + NADH | cytosol | 1.2.1.72 | WP_024770399.1 or WP_024770776.1 | -
Erythronate 4-phosphate (4per) dehydrogenase | 4-Phospho-D-erythronate + NAD+ <-> H+ + NADH + 2-Oxo-3-hydroxy-4-phosphobutanoate | cytosol | 1.1.1.290 | WP_024769896.1 | -
O-Phospho-4-hydroxy-L-threonine:2-oxoglutarate aminotransferase | L-Glutamate + 2-Oxo-3-hydroxy-4-phosphobutanoate <-> 2-Oxoglutarate + O-Phospho-4-hydroxy-L-threonine | cytosol | 2.6.1.52 | - | -
4-Hydroxy-L-threonine synthase | H2O + O-Phospho-4-hydroxy-L-threonine -> 4-Hydroxy-L-threonine + Phosphate | cytosol | 4.2.3.1 | WP_024770065.1 | -
4-Hydroxy-L-threonine kinase | 4-Hydroxy-L-threonine + ATP -> ADP + H+ + O-Phospho-4-hydroxy-L-threonine | cytosol | 2.7.1 | - | -
GDP diphosphokinase | ATP + GDP -> AMP + H+ + Guanosine 3',5'-bis(diphosphate) | cytosol | 2.7.6.5 | WP_024771199.1 | -
Guanosine-3',5'-bis(diphosphate) 3'-diphosphatase | H2O + Guanosine 3',5'-bis(diphosphate) -> GDP + Diphosphate | cytosol | 3.1.7.2 | WP_024771199.1 or WP_024771217.1 | -
Glutathione hydralase (periplasmic) | Reduced glutathione + H2O -> Cys-Gly + L-Glutamate | periplasm | 3.4.19, 3.4.19.13 | WP_035093455.1 | -
GTP cyclohydrolase I | GTP + H2O -> 2-Amino-4-hydroxy-6-(erythro-1,2,3-trihydroxypropyl)dihydropteridine triphosphate + Formate + H+ | cytosol | 3.5.4.16 | WP_024769461.1 or WP_024770787.1 or WP_024771534.1 | -
Dihydroneopterin triphosphate pyrophosphatase | 2-Amino-4-hydroxy-6-(erythro-1,2,3-trihydroxypropyl)dihydropteridine triphosphate + H2O -> Dihydroneopterin monophosphate + H+ + Diphosphate | cytosol | 3.6.1.67 | WP_024768141.1 or WP_024769195.1 | -
Dihydroneopterin monophosphate dephosphorylase | Dihydroneopterin monophosphate + H2O -> Dihydroneopterin + Phosphate | cytosol | 3.6.1.- | WP_024768141.1 or WP_024769195.1 | -
Dihydroneopterin aldolase reversible | Dihydroneopterin <-> 6-hydroxymethyl dihydropterin + Glycolaldehyde | cytosol | 4.1.2.25 | WP_024768603.1 or WP_024772849.1 | -
6-hydroxymethyl-dihydropterin pyrophosphokinase | 6-hydroxymethyl dihydropterin + ATP -> 6-hydroxymethyl-dihydropterin pyrophosphate + AMP + H+ | cytosol | 2.7.6.3 | - | -
GTP cyclohydrolase II (25drapp) | GTP + 3 H2O -> 2,5-Diamino-6-(ribosylamino)-4-(3H)-pyrimidinone 5'-phosphate + Formate + 2 H+ + Diphosphate | cytosol | 3.5.4.25 | WP_024771120.1 | -
Diaminohydroxyphosphoribosylaminopryrimidine deaminase (25drapp) | 2,5-Diamino-6-(ribosylamino)-4-(3H)-pyrimidinone 5'-phosphate + H+ + H2O -> 5-Amino-6-(5'-phosphoribosylamino)uracil + Ammonium | cytosol | 3.5.4.26 | WP_024770512.1 | -
5-amino-6-(5-phosphoribosylamino)uracil reductase | 5-Amino-6-(5'-phosphoribosylamino)uracil + H+ + NADPH -> 5-Amino-6-(5'-phosphoribitylamino)uracil + NADP+ | cytosol | 1.1.1.193 | WP_024770512.1 or (WP_024768390.1 and WP_024768676.1) | -
Pyrimidine phosphatase | 5-Amino-6-(5'-phosphoribitylamino)uracil + H2O -> 4-(1-D-Ribitylamino)-5-aminouracil + Phosphate | cytosol | 3.1.3.- | WP_024768390.1 and WP_024768676.1 | -
GTP diphosphokinase | ATP + GTP -> AMP + Guanosine 3'-diphosphate 5'-triphosphate + H+ | cytosol | 2.7.6.5 | WP_024771199.1 | -
Guanosine 3'-diphosphate 5'-triphosphate 3'-diphosphatase | Guanosine 3'-diphosphate 5'-triphosphate + H2O -> GTP + Diphosphate | cytosol | 3.1.7.2 | WP_024771199.1 or WP_024771217.1 | -
Hydroxymethylpyrimidine kinase (ATP) | 4-Amino-5-hydroxymethyl-2-methylpyrimidine + ATP -> 4-Amino-2-methyl-5-phosphomethylpyrimidine + ADP + H+ | cytosol | 2.7.1.49 | WP_024768256.1 | -
Isochorismate synthase | Chorismate <-> Isochorismate | cytosol | 5.4.4.2 | WP_024769261.1 | -
Isochorismatase | H2O + Isochorismate -> 2,3-Dihydro-2,3-dihydroxybenzoate + Pyruvate | cytosol | 3.3.2.1 | - | -
2,3-dihydro-2,3-dihydroxybenzoate dehydrogenase | 2,3-Dihydro-2,3-dihydroxybenzoate + NAD+ <-> 2,3-Dihydroxybenzoate + H+ + NADH | cytosol | 1.3.1.28 | WP_024772062.1 | -
2,3-dihydroxybenzoate adenylate synthase | 2,3-Dihydroxybenzoate + ATP + H+ -> (2,3-Dihydroxybenzoyl)adenylate + Diphosphate | cytosol | 2.7.7.58 | - | -
Enterochelin synthase | 3 (2,3-Dihydroxybenzoyl)adenylate + 3 L-seryl-AMP -> 6 AMP + Enterochelin + 6 H+ | cytosol | - | - | -
Isopentenyl-diphosphate D-isomerase | Isopentenyl diphosphate <-> Dimethylallyl diphosphate | cytosol | 5.3.3.2 | WP_024768874.1 or WP_051473902.1 | -
Dimethylallyltranstransferase | Dimethylallyl diphosphate + Isopentenyl diphosphate -> Geranyl diphosphate + Diphosphate | cytosol | 2.5.1.1 | WP_024770688.1 or WP_024772438.1 | -
Geranyltranstransferase | Geranyl diphosphate + Isopentenyl diphosphate -> Farnesyl diphosphate + Diphosphate | cytosol | 2.5.1.10 | WP_024770688.1 or WP_024772438.1 | -
Heme O synthase | Farnesyl diphosphate + H2O + Protoheme -> Heme O + Diphosphate | cytosol | 2.5.1.- | WP_024771604.1 | -
Octaprenyl pyrophosphate synthase | Farnesyl diphosphate + 5 Isopentenyl diphosphate -> All-trans-Octaprenyl diphosphate + 5 Diphosphate | cytosol | 2.5.1.90 | WP_024770688.1 | -
Undecaprenyl diphosphate synthase | Farnesyl diphosphate + 8 Isopentenyl diphosphate -> 8 Diphosphate + Undecaprenyl diphosphate | cytosol | 2.5.1, 2.5.1.31, 2.5.1. | WP_024771569.1 | -
Lipoyl(octanoyl) transferase | H+ + Octanoyl-ACP (n-C8:0ACP) -> Acyl carrier protein + Octanoate (protein bound) | cytosol | - | WP_024771894.1 | -
Lipoate synthase | [4Fe-4S] iron-sulfur cluster + 2 S-Adenosyl-L-methionine + H+ + NAD+ + Octanoate (protein bound) -> [2Fe-2S] iron-sulfur cluster + 2 5'-Deoxyadenosine + 2 Fe2+ + Lipoate (protein bound) + 2 L-Methionine + NADH | cytosol | - | WP_024770775.1 | -
Biotin synthase | [2Fe-2S] iron-sulfur cluster + S-Adenosyl-L-methionine + Dethiobiotin -> [2Fe-1S] desulfurated iron-sulfur cluster + Biotin + 5'-Deoxyadenosine + H+ + L-Methionine | cytosol | - | WP_024768305.1 | -
SUF [2Fe-2S] regeneration | [2Fe-1S] desulfurated iron-sulfur cluster + ATP + H2O + SufBCD scaffold complex + SufSE with bound sulfur -> ADP + 5 H+ + Phosphate + SufBCD with bound [2Fe-2S] cluster + SufSE sulfur acceptor complex | cytosol | - | WP_024768559.1 and WP_024768561.1 and WP_024768562.1 and WP_024768564.1 and WP_024768565.1 | -
SUF [2Fe-2S] Synthesis II | ATP + FADH2 + 2 Fe2+ + H2O + SufBCD with bound [2Fe-2S] cluster + 2 SufSE with bound sulfur -> ADP + FAD + 7 H+ + Phosphate + SufBCD with two bound [2Fe-2S] clusters + 2 SufSE sulfur acceptor complex | cytosol | - | - | -
SUF [4Fe-4S] Reduction | FADH2 + 2 H+ + SufBCD with two bound [2Fe-2S] clusters -> FAD + SufBCD with bound [4Fe-4S] cluster | cytosol | - | WP_024768559.1 and WP_024768561.1 and WP_024768562.1 | -
SUF [4Fe-4S] Transfer | 4 H+ + SufBCD with bound [4Fe-4S] cluster -> [4Fe-4S] iron-sulfur cluster + SufBCD scaffold complex | cytosol | - | - | -
Iron-sulfur cluster damage (peroxide, spontaneous) | 2 [4Fe-4S] iron-sulfur cluster + 2 H+ + Hydrogen peroxide -> 2 [3Fe-4S] damaged iron-sulfur cluster + 2 Fe3+ + 2 H2O | cytosol | - | none (spontaneous) | -
Iron-sulfur cluster repair | [3Fe-4S] damaged iron-sulfur cluster + Fe2+ -> [4Fe-4S] iron-sulfur cluster | cytosol | - | WP_024772227.1 | -
SUF Cysteine desulfuration | L-Cysteine + SufSE sulfur acceptor complex -> L-Alanine + SufSE with bound sulfur | cytosol | - | (WP_024768564.1 and WP_024768565.1) or (WP_024768565.1 and WP_024772254.1) | -
Ferrochelatase | Fe2+ + Protoporphyrin -> 2 H+ + Protoheme | cytosol | 4.99.1.1 | WP_024769655.1 | -
Sirohydrochlorin ferrochelatase | Fe2+ + Sirohydrochlorin -> 3 H+ + Siroheme | cytosol | 4.99.1.4 | WP_024770650.1 or WP_024771433.1 | -
3-methyl-2-oxobutanoate hydroxymethyltransferase | 3-Methyl-2-oxobutanoate + H2O + 5,10-Methylenetetrahydrofolate -> 2-Dehydropantoate + 5,6,7,8-Tetrahydrofolate | cytosol | 2.1.2.11 | WP_024772678.1 | -
2-dehydropantoate 2-reductase | 2-Dehydropantoate + H+ + NADPH -> NADP+ + (R)-Pantoate | cytosol | 1.1.1.169 | WP_024768228.1 or WP_024770991.1 or WP_024771327.1 | -
NAD diphosphatase | H2O + NAD+ -> AMP + 2 H+ + NMN | cytosol | 3.6.1.9 | WP_024770506.1 or WP_024772051.1 | -
Nicotinamide-nucleotide adenylyltransferase | ATP + H+ + NMN -> NAD+ + Diphosphate | cytosol | 2.7.7.18 | WP_024769666.1 | -
NAD kinase | ATP + NAD+ -> ADP + H+ + NADP+ | cytosol | 2.7.1.23 | WP_024771567.1 | -
NAD synthase (nh3) | ATP + Deamino-NAD+ + Ammonium -> AMP + H+ + NAD+ + Diphosphate | cytosol | 6.3.1.5 | WP_024770695.1 | -
Nicotinamidase | H2O + Nicotinamide -> Nicotinate + Ammonium | cytosol | 3.5.1.19 | WP_024770904.1 or WP_024771027.1 | -
(L-seryl)adenylate synthase | ATP + H+ + L-Serine <-> Diphosphate + L-seryl-AMP | cytosol | - | WP_024769153.1 or WP_024769167.1 | -
Tyrosine lyase | S-Adenosyl-L-methionine + NADPH + L-Tyrosine -> P-Cresol + 5'-Deoxyadenosine + Dehydroglycine + H+ + L-Methionine + NADP+ | cytosol | 4.1.99.19 | WP_024768254.1 | -
Coproporphyrinogen oxidase (O2 required) | Coproporphyrinogen III + 2 H+ + O2 -> 2 CO2 + 2 H2O + Protoporphyrinogen IX | cytosol | 1.3.3.3 | WP_024769646.1 or WP_024772493.1 | -
Protoporphyrinogen oxidase (aerobic) | 1.5 O2 + Protoporphyrinogen IX -> 3 H2O + Protoporphyrin | cytosol | 1.3.3.4 | WP_024769661.1 or WP_024770509.1 | -
Oxygen Independent coproporphyrinogen-III oxidase | 2 S-Adenosyl-L-methionine + Coproporphyrinogen III -> 2 CO2 + 2 5'-Deoxyadenosine + 2 L-Methionine + Protoporphyrinogen IX | cytosol | 1.3.99.22 | WP_024768161.1 | -
Glutamate-1-semialdehyde aminotransferase | L-Glutamate 1-semialdehyde <-> 5-Amino-4-oxopentanoate | cytosol | 5.4.3.8 | WP_024769847.1 or WP_024771832.1 | -
Porphobilinogen synthase | 2 5-Amino-4-oxopentanoate -> H+ + 2 H2O + Porphobilinogen | cytosol | 4.2.1.24 | WP_024769623.1 | -
Hydroxymethylbilane synthase | H2O + 4 Porphobilinogen -> Hydroxymethylbilane + 4 Ammonium | cytosol | 4.3.1.8 | WP_024769651.1 | -
Uroporphyrinogen-III synthase | Hydroxymethylbilane -> H2O + Uroporphyrinogen III | cytosol | 4.2.1.75 | WP_024769650.1 or WP_024770650.1 | -
Uroporphyrinogen methyltransferase | 2 S-Adenosyl-L-methionine + Uroporphyrinogen III -> 2 S-Adenosyl-L-homocysteine + Dihydrosirohydrochlorin + H+ | cytosol | 2.1.1.107 | WP_024770650.1 or WP_024771433.1 | -
Sirohydrochlorin dehydrogenase (NAD) | Dihydrosirohydrochlorin + NAD+ -> H+ + NADH + Sirohydrochlorin | cytosol | 1.3.1.76 | WP_024770650.1 or WP_024771433.1 | -
Uroporphyrinogen decarboxylase (uroporphyrinogen III) | 4 H+ + Uroporphyrinogen III -> 4 CO2 + Coproporphyrinogen III | cytosol | 4.1.1.37 | WP_024769649.1 | -
Glutamyl-tRNA reductase | L-Glutamyl-tRNA(Glu) + H+ + NADPH -> L-Glutamate 1-semialdehyde + NADP+ + TRNA (Glu) | cytosol | 1.2.1.70 | WP_024769652.1 | -
Glutamyl-tRNA synthetase | ATP + L-Glutamate + TRNA (Glu) -> AMP + L-Glutamyl-tRNA(Glu) + Diphosphate | cytosol | 6.1.1.24 | WP_024768607.1 | -

Genes: WP_024770065.1, WP_024770521.1, WP_024770456.1, WP_024771680.1, WP_024772566.1, WP_024768258.1, WP_024770512.1, WP_024768390.1, WP_024768676.1, WP_024768330.1, WP_024770049.1, WP_024772229.1, WP_024768305.1, WP_024772874.1, WP_024769646.1, WP_024772493.1, WP_024768161.1, WP_024771120.1, WP_024772062.1, WP_024770606.1, WP_024772020.1, WP_024769445.1, WP_024768603.1, WP_024772849.1, WP_024770834.1, WP_024770688.1, WP_024772438.1, WP_024768141.1, WP_024769195.1, WP_024770487.1, WP_024768228.1, WP_024770991.1, WP_024771327.1, WP_024772201.1, WP_024770399.1, WP_024770776.1, WP_024769655.1, WP_024772227.1, WP_024771118.1, WP_024769885.1, WP_024768487.1, WP_024769847.1, WP_024771832.1, WP_024771199.1, WP_024771217.1, WP_024769652.1, WP_024768607.1, WP_035093455.1, WP_024769461.1, WP_024770787.1, WP_024771534.1, WP_024771604.1, WP_024769651.1, WP_024768256.1, WP_024769261.1, WP_024772432.1, WP_051473850.1, WP_024768874.1, WP_051473902.1, WP_024771894.1, WP_024770775.1, WP_024772678.1, WP_024770506.1, WP_024772051.1, WP_024771567.1, WP_024770695.1, WP_024769666.1, WP_024770904.1, WP_024771027.1, WP_024769046.1, WP_035090867.1, WP_024768329.1, WP_024769187.1, WP_024769335.1, WP_024768391.1, WP_024771565.1, WP_024768864.1, WP_024769896.1, WP_024768654.1, WP_024771696.1, WP_024769623.1, WP_024770497.1, WP_024769661.1, WP_024770509.1, WP_024770742.1, WP_035093090.1, WP_024768559.1, WP_024768561.1, WP_024768562.1, WP_024768564.1, WP_024768565.1, WP_024772254.1, WP_024769153.1, WP_024769167.1, WP_024769262.1, WP_024770650.1, WP_024771433.1, WP_024769441.1, WP_024769443.1, WP_024768552.1, WP_024768255.1, WP_035090923.1, WP_024768254.1, WP_024771569.1, WP_024769650.1, WP_024769649.1

Subsystem: Cofactor and Prosthetic Group Biosynthesis